MapMan bin: External stimuli response > symbiont > arbuscule branching > transcription factor (MIG1)
Species: Glycine max
Database: MapMan bin assignment (MapMan store resource 533)
Identifier: 26.10.2.4
Parent bin: External stimuli response > symbiont > arbuscule branching

Genes assigned to this bin (6):
glyma.02g012000 glyma.10g012500 LOC100791952 LOC100798926 LOC100818523 LOC106797224
